One subsystem of ecModel (Yeast-Species-GEMs, ec_Saccharomyces_cerevisiae_GEM), a genome-scale metabolic model of Saccharomyces cerevisiae S288C: 1381 reactions and 311 genes (part 3 of 8).

457. glycine-cleavage complex (lipoamide) (No2)
   3.0899e-07 prot_P09624 [cytoplasm] + pmet_r_0505 [mitochondrion] + 3.0899e-07 prot_P19262 [cytoplasm] + 3.0899e-07 prot_P20967 [cytoplasm] => H+ [mitochondrion] + lipoamide [mitochondrion] + NADH [mitochondrion]
   Genes: KGD2 and LPD1 and KGD1

458. succinate-CoA ligase (ADP-forming) (No1)
   ADP [mitochondrion] + phosphate [mitochondrion] + succinyl-CoA [mitochondrion] + 1.382e-06 prot_P53312 [cytoplasm] + 1.382e-06 prot_P53598 [cytoplasm] => ATP [mitochondrion] + CoA [mitochondrion] + succinate [mitochondrion]
   Genes: LSC2 and LSC1

459. succinate dehydrogenase (ubiquinone-6) (arm)
   succinate + ubiquinone-6 => pmet_r_1021  (mitochondrion)
   Genes: (SDH4 and SDH9 and SDH3 and SDH2) or (SDH4 and SDH9 and SHH3 and SDH2) or (SDH4 and SDH1 and SDH3 and SDH2) or (SDH4 and SDH1 and SHH3 and SDH2) or (SHH4 and SDH9 and SDH3 and SDH2) or (SHH4 and SDH9 and SHH3 and SDH2) or (SHH4 and SDH1 and SDH3 and SDH2) or (SHH4 and SDH1 and SHH3 and SDH2)

460. succinate dehydrogenase (ubiquinone-6) (No1)
   pmet_r_1021 [mitochondrion] + 1.6633e-06 prot_P21801 [cytoplasm] + 1.6633e-06 prot_P33421 [cytoplasm] + 1.6633e-06 prot_P37298 [cytoplasm] + 1.6633e-06 prot_P47052 [cytoplasm] => fumarate [mitochondrion] + ubiquinol-6 [mitochondrion]
   Genes: SDH4 and SDH9 and SDH3 and SDH2

461. fumarase (No1)
   fumarate [mitochondrion] + H2O [mitochondrion] + 4.0258e-07 prot_P08417 [cytoplasm] => (S)-malate [mitochondrion]
   Genes: FUM1

462. malate dehydrogenase (No1)
   (S)-malate [mitochondrion] + NAD [mitochondrion] + 1.5432e-05 prot_P17505 [cytoplasm] => H+ [mitochondrion] + NADH [mitochondrion] + oxaloacetate [mitochondrion]
   Genes: MDH1

463. 2-methylcitrate synthase (No1)
   H2O [mitochondrion] + oxaloacetate [mitochondrion] + propionyl-CoA [mitochondrion] + 1.6633e-06 prot_P43635 [cytoplasm] => 2-methylcitrate [mitochondrion] + CoA [mitochondrion] + H+ [mitochondrion]
   Genes: CIT3

464. citrate synthase (arm)
   acetyl-CoA + H2O + oxaloacetate => pmet_r_0300  (mitochondrion)
   Genes: CIT2 or CIT1 or CIT3

465. citrate synthase (No1)
   pmet_r_0300 [mitochondrion] + 2.4802e-05 prot_P08679 [cytoplasm] => citrate [mitochondrion] + CoA [mitochondrion] + H+ [mitochondrion]
   Genes: CIT2

466. citrate to cis-aconitate(3-) (arm)
   citrate => pmet_r_0302  (mitochondrion)
   Genes: ACO2 or ACO1

467. citrate to cis-aconitate(3-) (No1)
   2.9551e-10 prot_P39533 [cytoplasm] + pmet_r_0302 [mitochondrion] => cis-aconitate [mitochondrion] + H2O [mitochondrion]
   Genes: ACO2

468. cis-aconitate(3-) to isocitrate (arm)
   cis-aconitate + H2O => pmet_r_0280  (mitochondrion)
   Genes: ACO2 or ACO1

469. cis-aconitate(3-) to isocitrate (No1)
   pmet_r_0280 [mitochondrion] + 2.9551e-10 prot_P39533 [cytoplasm] => isocitrate [mitochondrion]
   Genes: ACO2

470. isocitrate dehydrogenase (NAD+) (No1)
   isocitrate [mitochondrion] + NAD [mitochondrion] + 9.2593e-06 prot_P28241 [cytoplasm] + 9.2593e-06 prot_P28834 [cytoplasm] => 2-oxoglutarate [mitochondrion] + CO2 [mitochondrion] + NADH [mitochondrion]
   Genes: IDH1 and IDH2

471. valine transaminase, mitochondiral (arm)
   2-oxoglutarate + L-valine => pmet_r_1088  (mitochondrion)
   Genes: BAT1 or BAT2

472. valine transaminase, mitochondiral (No1)
   2.2474e-07 prot_P38891 [cytoplasm] + pmet_r_1088 [mitochondrion] => 3-methyl-2-oxobutanoate [mitochondrion] + L-glutamate [mitochondrion]
   Genes: BAT1

473. 2-isopropylmalate synthase (arm)
   3-methyl-2-oxobutanoate + acetyl-CoA + H2O => pmet_r_0025  (mitochondrion)
   Genes: LEU4 or LEU9

474. 2-isopropylmalate synthase (No1)
   2.0143e-05 prot_P06208 [cytoplasm] + pmet_r_0025 [mitochondrion] => 2-isopropylmalate [mitochondrion] + CoA [mitochondrion] + H+ [mitochondrion]
   Genes: LEU4

475. 2-isopropylmalate synthase (No2)
   2.0143e-05 prot_Q12166 [cytoplasm] + pmet_r_0025 [mitochondrion] => 2-isopropylmalate [mitochondrion] + CoA [mitochondrion] + H+ [mitochondrion]
   Genes: LEU9

476. valine transaminase, mitochondiral (reversible) (arm)
   3-methyl-2-oxobutanoate + L-glutamate => pmet_r_1088_REV  (mitochondrion)
   Genes: BAT1 or BAT2

477. valine transaminase, mitochondiral (reversible) (No1)
   2.584e-07 prot_P38891 [cytoplasm] + pmet_r_1088_REV [mitochondrion] => 2-oxoglutarate [mitochondrion] + L-valine [mitochondrion]
   Genes: BAT1

478. valine transaminase, mitochondiral (reversible) (No2)
   2.584e-07 prot_P47176 [cytoplasm] + pmet_r_1088_REV [mitochondrion] => 2-oxoglutarate [mitochondrion] + L-valine [mitochondrion]
   Genes: BAT2

479. glutamyl-tRNA synthetase (No1)
   ATP [mitochondrion] + L-glutamate [mitochondrion] + tRNA(Glu) [mitochondrion] + 0.017361 prot_P48525 [cytoplasm] => AMP [mitochondrion] + diphosphate [mitochondrion] + Glu-tRNA(Glu) [mitochondrion]
   Genes: MSE1

480. N-acteylglutamate synthase (arm)
   acetyl-CoA + L-glutamate => pmet_r_0761  (mitochondrion)
   Genes: ARG2 or ARG7

481. N-acteylglutamate synthase (No1)
   pmet_r_0761 [mitochondrion] + 1.1273e-06 prot_P40360 [cytoplasm] => CoA [mitochondrion] + H+ [mitochondrion] + N-acetyl-L-glutamate [mitochondrion]
   Genes: ARG2

482. acetylglutamate kinase (No1)
   ATP [mitochondrion] + N-acetyl-L-glutamate [mitochondrion] + 3.6075e-05 prot_Q01217 [cytoplasm] => ADP [mitochondrion] + N-acetyl-L-gamma-glutamyl phosphate [mitochondrion]
   Genes: ARG56

483. N-acetyl-g-glutamyl-phosphate reductase (No1)
   H+ [mitochondrion] + N-acetyl-L-gamma-glutamyl phosphate [mitochondrion] + NADPH [mitochondrion] + 3.6075e-05 prot_Q01217 [cytoplasm] => 2-acetamido-5-oxopentanoate [mitochondrion] + NADP(+) [mitochondrion] + phosphate [mitochondrion]
   Genes: ARG56

484. aldehyde dehydrogenase (acetylaldehyde, NADP) (arm)
   acetaldehyde + H2O + NADP(+) => pmet_r_0175  (mitochondrion)
   Genes: ALD5 or ALD4 or ALD6

485. aldehyde dehydrogenase (acetylaldehyde, NADP) (No1)
   7.7375e-06 prot_P40047 [cytoplasm] + pmet_r_0175 [mitochondrion] => acetate [mitochondrion] + 2 H+ [mitochondrion] + NADPH [mitochondrion]
   Genes: ALD5

486. acetyl-CoA synthetase (arm)
   acetate + ATP + CoA => pmet_r_0113  (mitochondrion)
   Genes: ACS1 or ACS2

487. acetyl-CoA synthetase (No1)
   4.1708e-06 prot_Q01574 [cytoplasm] + pmet_r_0113 [mitochondrion] => acetyl-CoA [mitochondrion] + AMP [mitochondrion] + diphosphate [mitochondrion]
   Genes: ACS1

488. acetyl-CoA C-acetyltransferase (No1)
   2 acetyl-CoA [mitochondrion] + 3.0864e-07 prot_P41338 [cytoplasm] => acetoacetyl-CoA [mitochondrion] + CoA [mitochondrion]
   Genes: ERG10

489. hydroxymethylglutaryl CoA synthase (No1)
   acetoacetyl-CoA [mitochondrion] + acetyl-CoA [mitochondrion] + H2O [mitochondrion] + 0.0041646 prot_P54839 [cytoplasm] => 3-hydroxy-3-methylglutaryl-CoA [mitochondrion] + CoA [mitochondrion] + H+ [mitochondrion]
   Genes: ERG13

490. acetyl-CoA C-acetyltransferase (reversible) (No1)
   acetoacetyl-CoA [mitochondrion] + CoA [mitochondrion] + 2.7778e-07 prot_P41338 [cytoplasm] => 2 acetyl-CoA [mitochondrion]
   Genes: ERG10

491. acetyl-Coa carboxylase (arm)
   acetyl-CoA + ATP + bicarbonate => pmet_r_0108  (mitochondrion)
   Genes: HFA1 or ACC1

492. acetyl-Coa carboxylase (No1)
   pmet_r_0108 [mitochondrion] + 2.354e-05 prot_P32874 [cytoplasm] => ADP [mitochondrion] + H+ [mitochondrion] + malonyl-CoA [mitochondrion] + phosphate [mitochondrion]
   Genes: HFA1

493. acetyl-Coa carboxylase (No2)
   pmet_r_0108 [mitochondrion] + 2.354e-05 prot_Q00955 [cytoplasm] => ADP [mitochondrion] + H+ [mitochondrion] + malonyl-CoA [mitochondrion] + phosphate [mitochondrion]
   Genes: ACC1

494. acetyl-CoA synthetase (No2)
   4.1708e-06 prot_P52910 [cytoplasm] + pmet_r_0113 [mitochondrion] => acetyl-CoA [mitochondrion] + AMP [mitochondrion] + diphosphate [mitochondrion]
   Genes: ACS2

495. aldehyde dehydrogenase (acetylaldehyde, NADP) (No2)
   7.7375e-06 prot_P46367 [cytoplasm] + pmet_r_0175 [mitochondrion] => acetate [mitochondrion] + 2 H+ [mitochondrion] + NADPH [mitochondrion]
   Genes: ALD4

496. aldehyde dehydrogenase (acetylaldehyde, NADP) (No3)
   3.655e-06 prot_P54115 [cytoplasm] + pmet_r_0175 [mitochondrion] => acetate [mitochondrion] + 2 H+ [mitochondrion] + NADPH [mitochondrion]
   Genes: ALD6

497. aldehyde dehydrogenase (indole-3-acetaldehyde, NADP) (arm)
   H2O + indol-3-ylacetaldehyde + NADP(+) => pmet_r_0178  (mitochondrion)
   Genes: ALD5 or ALD4 or ALD6

498. aldehyde dehydrogenase (indole-3-acetaldehyde, NADP) (No1)
   3.9085e-06 prot_P40047 [cytoplasm] + pmet_r_0178 [mitochondrion] => 2 H+ [mitochondrion] + indole-3-acetate [mitochondrion] + NADPH [mitochondrion]
   Genes: ALD5

499. aldehyde dehydrogenase (indole-3-acetaldehyde, NADP) (No2)
   3.9085e-06 prot_P46367 [cytoplasm] + pmet_r_0178 [mitochondrion] => 2 H+ [mitochondrion] + indole-3-acetate [mitochondrion] + NADPH [mitochondrion]
   Genes: ALD4

500. aldehyde dehydrogenase (indole-3-acetaldehyde, NADP) (No3)
   3.655e-06 prot_P54115 [cytoplasm] + pmet_r_0178 [mitochondrion] => 2 H+ [mitochondrion] + indole-3-acetate [mitochondrion] + NADPH [mitochondrion]
   Genes: ALD6

501. isocitrate dehydrogenase (arm)
   isocitrate + NADP(+) => pmet_r_2131  (mitochondrion)
   Genes: IDP1 or IDP2 or IDP3

502. isocitrate dehydrogenase (No1)
   4.7646e-06 prot_P21954 [cytoplasm] + pmet_r_2131 [mitochondrion] => 2-oxoglutarate [mitochondrion] + CO2 [mitochondrion] + NADPH [mitochondrion]
   Genes: IDP1

503. isocitrate dehydrogenase (No2)
   4.7646e-06 prot_P41939 [cytoplasm] + pmet_r_2131 [mitochondrion] => 2-oxoglutarate [mitochondrion] + CO2 [mitochondrion] + NADPH [mitochondrion]
   Genes: IDP2

504. isocitrate dehydrogenase (No3)
   4.7646e-06 prot_P53982 [cytoplasm] + pmet_r_2131 [mitochondrion] => 2-oxoglutarate [mitochondrion] + CO2 [mitochondrion] + NADPH [mitochondrion]
   Genes: IDP3

505. N-acteylglutamate synthase (reversible) (arm)
   CoA + H+ + N-acetyl-L-glutamate => pmet_r_0761_REV  (mitochondrion)
   Genes: ARG2 or ARG7

506. N-acteylglutamate synthase (reversible) (No1)
   1.1273e-06 prot_P40360 [cytoplasm] + pmet_r_0761_REV [mitochondrion] => acetyl-CoA [mitochondrion] + L-glutamate [mitochondrion]
   Genes: ARG2

507. ornithine transacetylase (No1)
   L-glutamate [mitochondrion] + N(2)-acetyl-L-ornithine [mitochondrion] + 1.3291e-05 prot_Q04728 [cytoplasm] => N-acetyl-L-glutamate [mitochondrion] + ornithine [mitochondrion]
   Genes: ARG7

508. N-acteylglutamate synthase (reversible) (No2)
   1.3291e-05 prot_Q04728 [cytoplasm] + pmet_r_0761_REV [mitochondrion] => acetyl-CoA [mitochondrion] + L-glutamate [mitochondrion]
   Genes: ARG7

509. N-acteylglutamate synthase (No2)
   pmet_r_0761 [mitochondrion] + 1.3291e-05 prot_Q04728 [cytoplasm] => CoA [mitochondrion] + H+ [mitochondrion] + N-acetyl-L-glutamate [mitochondrion]
   Genes: ARG7

510. valine transaminase, mitochondiral (No2)
   2.2474e-07 prot_P47176 [cytoplasm] + pmet_r_1088 [mitochondrion] => 3-methyl-2-oxobutanoate [mitochondrion] + L-glutamate [mitochondrion]
   Genes: BAT2

511. cis-aconitate(3-) to isocitrate (reversible) (arm)
   isocitrate => pmet_r_0280_REV  (mitochondrion)
   Genes: ACO2 or ACO1

512. cis-aconitate(3-) to isocitrate (reversible) (No1)
   2.9551e-10 prot_P39533 [cytoplasm] + pmet_r_0280_REV [mitochondrion] => cis-aconitate [mitochondrion] + H2O [mitochondrion]
   Genes: ACO2

513. citrate to cis-aconitate(3-) (reversible) (arm)
   cis-aconitate + H2O => pmet_r_0302_REV  (mitochondrion)
   Genes: ACO2 or ACO1

514. citrate to cis-aconitate(3-) (reversible) (No1)
   2.9551e-10 prot_P39533 [cytoplasm] + pmet_r_0302_REV [mitochondrion] => citrate [mitochondrion]
   Genes: ACO2

515. citrate to cis-aconitate(3-) (reversible) (No2)
   2.4331e-06 prot_P19414 [cytoplasm] + pmet_r_0302_REV [mitochondrion] => citrate [mitochondrion]
   Genes: ACO1

516. cis-aconitate(3-) to isocitrate (reversible) (No2)
   2.4331e-06 prot_P19414 [cytoplasm] + pmet_r_0280_REV [mitochondrion] => cis-aconitate [mitochondrion] + H2O [mitochondrion]
   Genes: ACO1

517. cis-aconitate(3-) to isocitrate (No2)
   pmet_r_0280 [mitochondrion] + 2.4331e-06 prot_P19414 [cytoplasm] => isocitrate [mitochondrion]
   Genes: ACO1

518. citrate to cis-aconitate(3-) (No2)
   2.4331e-06 prot_P19414 [cytoplasm] + pmet_r_0302 [mitochondrion] => cis-aconitate [mitochondrion] + H2O [mitochondrion]
   Genes: ACO1

519. citrate synthase (No2)
   pmet_r_0300 [mitochondrion] + 1.6633e-06 prot_P00890 [cytoplasm] => citrate [mitochondrion] + CoA [mitochondrion] + H+ [mitochondrion]
   Genes: CIT1

520. citrate synthase (No3)
   1.6633e-06 prot_P43635 [cytoplasm] + pmet_r_0300 [mitochondrion] => citrate [mitochondrion] + CoA [mitochondrion] + H+ [mitochondrion]
   Genes: CIT3

521. malate dehydrogenase (reversible) (No1)
   H+ [mitochondrion] + NADH [mitochondrion] + oxaloacetate [mitochondrion] + 6.101e-08 prot_P17505 [cytoplasm] => (S)-malate [mitochondrion] + NAD [mitochondrion]
   Genes: MDH1

522. fumarase (reversible) (No1)
   (S)-malate [mitochondrion] + 1.1023e-05 prot_P08417 [cytoplasm] => fumarate [mitochondrion] + H2O [mitochondrion]
   Genes: FUM1

523. succinate dehydrogenase (ubiquinone-6) (reversible) (arm)
   fumarate + ubiquinol-6 => pmet_r_1021_REV  (mitochondrion)
   Genes: (SDH4 and SDH9 and SDH3 and SDH2) or (SDH4 and SDH9 and SHH3 and SDH2) or (SDH4 and SDH1 and SDH3 and SDH2) or (SDH4 and SDH1 and SHH3 and SDH2) or (SHH4 and SDH9 and SDH3 and SDH2) or (SHH4 and SDH9 and SHH3 and SDH2) or (SHH4 and SDH1 and SDH3 and SDH2) or (SHH4 and SDH1 and SHH3 and SDH2)

524. succinate dehydrogenase (ubiquinone-6) (reversible) (No1)
   4.6296e-06 prot_P21801 [cytoplasm] + 4.6296e-06 prot_P33421 [cytoplasm] + 4.6296e-06 prot_P37298 [cytoplasm] + 4.6296e-06 prot_P47052 [cytoplasm] + pmet_r_1021_REV [mitochondrion] => succinate [mitochondrion] + ubiquinone-6 [mitochondrion]
   Genes: SDH4 and SDH9 and SDH3 and SDH2

525. succinate dehydrogenase (ubiquinone-6) (reversible) (No2)
   4.6296e-06 prot_P21801 [cytoplasm] + 4.6296e-06 prot_P37298 [cytoplasm] + 4.6296e-06 prot_P47052 [cytoplasm] + 4.6296e-06 prot_Q04487 [cytoplasm] + pmet_r_1021_REV [mitochondrion] => succinate [mitochondrion] + ubiquinone-6 [mitochondrion]
   Genes: SDH4 and SDH9 and SHH3 and SDH2

526. succinate dehydrogenase (ubiquinone-6) (reversible) (No3)
   4.6296e-06 prot_P21801 [cytoplasm] + 4.6296e-06 prot_P33421 [cytoplasm] + 4.6296e-06 prot_P37298 [cytoplasm] + 4.6296e-06 prot_Q00711 [cytoplasm] + pmet_r_1021_REV [mitochondrion] => succinate [mitochondrion] + ubiquinone-6 [mitochondrion]
   Genes: SDH4 and SDH1 and SDH3 and SDH2

527. succinate dehydrogenase (ubiquinone-6) (reversible) (No4)
   4.6296e-06 prot_P21801 [cytoplasm] + 4.6296e-06 prot_P37298 [cytoplasm] + 4.6296e-06 prot_Q04487 [cytoplasm] + 4.6296e-06 prot_Q00711 [cytoplasm] + pmet_r_1021_REV [mitochondrion] => succinate [mitochondrion] + ubiquinone-6 [mitochondrion]
   Genes: SDH4 and SDH1 and SHH3 and SDH2

528. succinate dehydrogenase (ubiquinone-6) (reversible) (No5)
   4.6296e-06 prot_P21801 [cytoplasm] + 4.6296e-06 prot_P33421 [cytoplasm] + 4.6296e-06 prot_P47052 [cytoplasm] + 4.6296e-06 prot_Q06236 [cytoplasm] + pmet_r_1021_REV [mitochondrion] => succinate [mitochondrion] + ubiquinone-6 [mitochondrion]
   Genes: SHH4 and SDH9 and SDH3 and SDH2

529. succinate dehydrogenase (ubiquinone-6) (reversible) (No6)
   4.6296e-06 prot_P21801 [cytoplasm] + 4.6296e-06 prot_P47052 [cytoplasm] + 4.6296e-06 prot_Q04487 [cytoplasm] + 4.6296e-06 prot_Q06236 [cytoplasm] + pmet_r_1021_REV [mitochondrion] => succinate [mitochondrion] + ubiquinone-6 [mitochondrion]
   Genes: SHH4 and SDH9 and SHH3 and SDH2

530. succinate dehydrogenase (ubiquinone-6) (reversible) (No7)
   4.6296e-06 prot_P21801 [cytoplasm] + 4.6296e-06 prot_P33421 [cytoplasm] + 4.6296e-06 prot_Q00711 [cytoplasm] + 4.6296e-06 prot_Q06236 [cytoplasm] + pmet_r_1021_REV [mitochondrion] => succinate [mitochondrion] + ubiquinone-6 [mitochondrion]
   Genes: SHH4 and SDH1 and SDH3 and SDH2

531. succinate dehydrogenase (ubiquinone-6) (reversible) (No8)
   4.6296e-06 prot_P21801 [cytoplasm] + 4.6296e-06 prot_Q04487 [cytoplasm] + 4.6296e-06 prot_Q00711 [cytoplasm] + 4.6296e-06 prot_Q06236 [cytoplasm] + pmet_r_1021_REV [mitochondrion] => succinate [mitochondrion] + ubiquinone-6 [mitochondrion]
   Genes: SHH4 and SDH1 and SHH3 and SDH2

532. succinate dehydrogenase (ubiquinone-6) (No2)
   pmet_r_1021 [mitochondrion] + 1.6633e-06 prot_P21801 [cytoplasm] + 1.6633e-06 prot_P37298 [cytoplasm] + 1.6633e-06 prot_P47052 [cytoplasm] + 1.6633e-06 prot_Q04487 [cytoplasm] => fumarate [mitochondrion] + ubiquinol-6 [mitochondrion]
   Genes: SDH4 and SDH9 and SHH3 and SDH2

533. succinate dehydrogenase (ubiquinone-6) (No3)
   pmet_r_1021 [mitochondrion] + 1.6633e-06 prot_P21801 [cytoplasm] + 1.6633e-06 prot_P33421 [cytoplasm] + 1.6633e-06 prot_P37298 [cytoplasm] + 1.6633e-06 prot_Q00711 [cytoplasm] => fumarate [mitochondrion] + ubiquinol-6 [mitochondrion]
   Genes: SDH4 and SDH1 and SDH3 and SDH2

534. succinate dehydrogenase (ubiquinone-6) (No4)
   pmet_r_1021 [mitochondrion] + 1.6633e-06 prot_P21801 [cytoplasm] + 1.6633e-06 prot_P37298 [cytoplasm] + 1.6633e-06 prot_Q04487 [cytoplasm] + 1.6633e-06 prot_Q00711 [cytoplasm] => fumarate [mitochondrion] + ubiquinol-6 [mitochondrion]
   Genes: SDH4 and SDH1 and SHH3 and SDH2

535. succinate dehydrogenase (ubiquinone-6) (No5)
   pmet_r_1021 [mitochondrion] + 1.6633e-06 prot_P21801 [cytoplasm] + 1.6633e-06 prot_P33421 [cytoplasm] + 1.6633e-06 prot_P47052 [cytoplasm] + 1.6633e-06 prot_Q06236 [cytoplasm] => fumarate [mitochondrion] + ubiquinol-6 [mitochondrion]
   Genes: SHH4 and SDH9 and SDH3 and SDH2

536. succinate dehydrogenase (ubiquinone-6) (No6)
   pmet_r_1021 [mitochondrion] + 1.6633e-06 prot_P21801 [cytoplasm] + 1.6633e-06 prot_P47052 [cytoplasm] + 1.6633e-06 prot_Q04487 [cytoplasm] + 1.6633e-06 prot_Q06236 [cytoplasm] => fumarate [mitochondrion] + ubiquinol-6 [mitochondrion]
   Genes: SHH4 and SDH9 and SHH3 and SDH2

537. succinate dehydrogenase (ubiquinone-6) (No7)
   pmet_r_1021 [mitochondrion] + 1.6633e-06 prot_P21801 [cytoplasm] + 1.6633e-06 prot_P33421 [cytoplasm] + 1.6633e-06 prot_Q00711 [cytoplasm] + 1.6633e-06 prot_Q06236 [cytoplasm] => fumarate [mitochondrion] + ubiquinol-6 [mitochondrion]
   Genes: SHH4 and SDH1 and SDH3 and SDH2

538. succinate dehydrogenase (ubiquinone-6) (No8)
   pmet_r_1021 [mitochondrion] + 1.6633e-06 prot_P21801 [cytoplasm] + 1.6633e-06 prot_Q04487 [cytoplasm] + 1.6633e-06 prot_Q00711 [cytoplasm] + 1.6633e-06 prot_Q06236 [cytoplasm] => fumarate [mitochondrion] + ubiquinol-6 [mitochondrion]
   Genes: SHH4 and SDH1 and SHH3 and SDH2

539. leucine transaminase (No2)
   3.0933e-07 prot_P47176 [cytoplasm] + pmet_r_0700 [mitochondrion] => 4-methyl-2-oxopentanoate [mitochondrion] + L-glutamate [mitochondrion]
   Genes: BAT2

540. isoleucine transaminase (reversible) (No2)
   2.584e-07 prot_P47176 [cytoplasm] + pmet_r_0664_REV [mitochondrion] => 2-oxoglutarate [mitochondrion] + L-isoleucine [mitochondrion]
   Genes: BAT2

541. isoleucine transaminase (No2)
   2.584e-07 prot_P47176 [cytoplasm] + pmet_r_0664 [mitochondrion] => (S)-3-methyl-2-oxopentanoate [mitochondrion] + L-glutamate [mitochondrion]
   Genes: BAT2

542. leucine transaminase (reversible) (No2)
   2.584e-07 prot_P47176 [cytoplasm] + pmet_r_0700_REV [mitochondrion] => 2-oxoglutarate [mitochondrion] + L-leucine [mitochondrion]
   Genes: BAT2

543. 2-oxo-4-methyl-3-carboxypentanoate decarboxylation (No2)
   2.2474e-07 prot_P47176 [cytoplasm] + pmet_r_0030 [mitochondrion] => 4-methyl-2-oxopentanoate [mitochondrion] + CO2 [mitochondrion]
   Genes: BAT2

544. 4-hydroxy-L-threonine synthase (arm)
   4-(phosphonooxy)-L-threonine + H2O => pmet_r_0069  (cytoplasm)
   Genes: RSC6 or THR4

545. 4-hydroxy-L-threonine synthase (No1)
   pmet_r_0069 + 7.9365e-05 prot_P25632 => 4-hydroxy-L-threonine + phosphate  (cytoplasm)
   Genes: RSC6

546. 4-hydroxy-L-threonine synthase (No2)
   pmet_r_0069 + 7.9365e-05 prot_P16120 => 4-hydroxy-L-threonine + phosphate  (cytoplasm)
   Genes: THR4

547. acetyl-CoA C-acyltransferase (palmitoyl-CoA) (No1)
   3-oxooctadecanoyl-CoA [peroxisome] + CoA [peroxisome] + 1.8769e-05 prot_P27796 [cytoplasm] => acetyl-CoA [peroxisome] + palmitoyl-CoA [peroxisome]
   Genes: POT1

548. citrate synthase, peroxisomal (arm)
   acetyl-CoA + H2O + oxaloacetate => pmet_r_0301  (peroxisome)
   Genes: CIT2 or CIT1

549. citrate synthase, peroxisomal (No1)
   2.4802e-05 prot_P08679 [cytoplasm] + pmet_r_0301 [peroxisome] => citrate [peroxisome] + CoA [peroxisome] + H+ [peroxisome]
   Genes: CIT2

550. citrate synthase, peroxisomal (No2)
   1.6633e-06 prot_P00890 [cytoplasm] + pmet_r_0301 [peroxisome] => citrate [peroxisome] + CoA [peroxisome] + H+ [peroxisome]
   Genes: CIT1

551. malate synthase (arm)
   acetyl-CoA + glyoxylate + H2O => pmet_r_0717  (peroxisome)
   Genes: DAL7 or MLS1

552. malate synthase (No1)
   9.992e-06 prot_P21826 [cytoplasm] + pmet_r_0717 [peroxisome] => (S)-malate [peroxisome] + CoA [peroxisome] + H+ [peroxisome]
   Genes: DAL7

553. malate dehydrogenase, peroxisomal (No1)
   (S)-malate [peroxisome] + NAD [peroxisome] + 1.5432e-05 prot_P32419 [cytoplasm] => H+ [peroxisome] + NADH [peroxisome] + oxaloacetate [peroxisome]
   Genes: MDH3

554. aspartate transaminase (reversible) (No1)
   L-glutamate [peroxisome] + oxaloacetate [peroxisome] + 4.8393e-07 prot_P23542 [cytoplasm] => 2-oxoglutarate [peroxisome] + L-aspartate [peroxisome]
   Genes: AAT2

555. aspartate transaminase (No1)
   2-oxoglutarate [peroxisome] + L-aspartate [peroxisome] + 8.6266e-07 prot_P23542 [cytoplasm] => L-glutamate [peroxisome] + oxaloacetate [peroxisome]
   Genes: AAT2

556. tyrosine transaminase (No1)
   3-(4-hydroxyphenyl)pyruvate [peroxisome] + L-glutamate [peroxisome] + 1.9841e-05 prot_P23542 [cytoplasm] => 2-oxoglutarate [peroxisome] + L-tyrosine [peroxisome]
   Genes: AAT2

557. L-erythro-4-hydroxyglutamate:2-oxoglutarate aminotransferase (No1)
   2-oxoglutarate [peroxisome] + erythro-4-hydroxy-L-glutamic acid [peroxisome] + 8.6266e-07 prot_P23542 [cytoplasm] => 4-hydroxy-2-oxoglutarate [peroxisome] + L-glutamate [peroxisome]
   Genes: AAT2

558. malate dehydrogenase, peroxisomal (reversible) (No1)
   H+ [peroxisome] + NADH [peroxisome] + oxaloacetate [peroxisome] + 6.101e-08 prot_P32419 [cytoplasm] => (S)-malate [peroxisome] + NAD [peroxisome]
   Genes: MDH3

559. malate synthase (No2)
   9.992e-06 prot_P30952 [cytoplasm] + pmet_r_0717 [peroxisome] => (S)-malate [peroxisome] + CoA [peroxisome] + H+ [peroxisome]
   Genes: MLS1

560. acyl-CoA oxidase (hexadecanoyl-CoA) (No1)
   oxygen [peroxisome] + palmitoyl-CoA [peroxisome] + 3.2337e-05 prot_P13711 [cytoplasm] => hexadec-2-enoyl-CoA [peroxisome] + hydrogen peroxide [peroxisome]
   Genes: POX1

561. peroxisomal acyl-CoA thioesterase (No1)
   H2O [peroxisome] + palmitoyl-CoA [peroxisome] + 6.5552e-08 prot_P41903 [cytoplasm] => CoA [peroxisome] + H+ [peroxisome] + palmitate [peroxisome]
   Genes: TES1

562. acetyl-CoA C-acyltransferase (tetracosanoyl-CoA) (No1)
   3-oxohexacosanoyl-CoA [peroxisome] + CoA [peroxisome] + 1.8769e-05 prot_P27796 [cytoplasm] => acetyl-CoA [peroxisome] + tetracosanoyl-CoA [peroxisome]
   Genes: POT1

563. acyl-CoA oxidase (tetracosanoyl-CoA) (No1)
   oxygen [peroxisome] + tetracosanoyl-CoA [peroxisome] + 3.2337e-05 prot_P13711 [cytoplasm] => hydrogen peroxide [peroxisome] + trans-tetracos-2-enoyl-CoA [peroxisome]
   Genes: POX1

564. acetyl-CoA C-acyltransferase (myristoyl-CoA) (No1)
   3-oxopalmitoyl-CoA [peroxisome] + CoA [peroxisome] + 1.8769e-05 prot_P27796 [cytoplasm] => acetyl-CoA [peroxisome] + myristoyl-CoA [peroxisome]
   Genes: POT1

565. acyl-CoA oxidase (tetradecanoyl-CoA) (No1)
   myristoyl-CoA [peroxisome] + oxygen [peroxisome] + 3.2337e-05 prot_P13711 [cytoplasm] => hydrogen peroxide [peroxisome] + trans-tetradec-2-enoyl-CoA [peroxisome]
   Genes: POX1

566. peroxisomal acyl-CoA thioesterase (No1)
   H2O [peroxisome] + myristoyl-CoA [peroxisome] + 6.5552e-08 prot_P41903 [cytoplasm] => CoA [peroxisome] + H+ [peroxisome] + myristate [peroxisome]
   Genes: TES1

567. acetyl-CoA C-acyltransferase (lauroyl-CoA) (No1)
   3-oxotetradecanoyl-CoA [peroxisome] + CoA [peroxisome] + 1.8769e-05 prot_P27796 [cytoplasm] => acetyl-CoA [peroxisome] + lauroyl-CoA [peroxisome]
   Genes: POT1

568. acyl-CoA oxidase (dodecanoyl-CoA) (No1)
   lauroyl-CoA [peroxisome] + oxygen [peroxisome] + 3.2337e-05 prot_P13711 [cytoplasm] => hydrogen peroxide [peroxisome] + trans-dodec-2-enoyl-CoA [peroxisome]
   Genes: POX1

569. peroxisomal acyl-CoA thioesterase (No1)
   H2O [peroxisome] + lauroyl-CoA [peroxisome] + 6.5552e-08 prot_P41903 [cytoplasm] => CoA [peroxisome] + H+ [peroxisome] + laurate [peroxisome]
   Genes: TES1

570. acetyl-CoA C-acyltransferase (octanoyl-CoA) (No1)
   3-oxodecanoyl-CoA [peroxisome] + CoA [peroxisome] + 1.8769e-05 prot_P27796 [cytoplasm] => acetyl-CoA [peroxisome] + octanoyl-CoA [peroxisome]
   Genes: POT1

571. peroxisomal acyl-CoA thioesterase (No1)
   H2O [peroxisome] + octanoyl-CoA [peroxisome] + 6.5552e-08 prot_P41903 [cytoplasm] => CoA [peroxisome] + H+ [peroxisome] + octanoate [peroxisome]
   Genes: TES1

572. acyl-CoA oxidase (octanoyl-CoA) (No1)
   octanoyl-CoA [peroxisome] + oxygen [peroxisome] + 8.0051e-05 prot_P13711 [cytoplasm] => hydrogen peroxide [peroxisome] + trans-oct-2-enoyl-CoA [peroxisome]
   Genes: POX1

573. acetyl-CoA C-acyltransferase (decanoyl-CoA) (No1)
   3-oxolauroyl-CoA [peroxisome] + CoA [peroxisome] + 1.8769e-05 prot_P27796 [cytoplasm] => acetyl-CoA [peroxisome] + decanoyl-CoA [peroxisome]
   Genes: POT1

574. acyl-CoA oxidase (decanoyl-CoA) (No1)
   decanoyl-CoA [peroxisome] + oxygen [peroxisome] + 0.00018155 prot_P13711 [cytoplasm] => hydrogen peroxide [peroxisome] + trans-dec-2-enoyl-CoA [peroxisome]
   Genes: POX1

575. peroxisomal acyl-CoA thioesterase (No1)
   decanoyl-CoA [peroxisome] + H2O [peroxisome] + 6.5552e-08 prot_P41903 [cytoplasm] => CoA [peroxisome] + decanoate [peroxisome] + H+ [peroxisome]
   Genes: TES1

576. acetyl-CoA synthetase nuclear (arm)
   acetate + ATP + CoA => pmet_r_0114  (nucleus)
   Genes: ACS1 or ACS2

577. acetyl-CoA synthetase nuclear (No1)
   4.1708e-06 prot_Q01574 [cytoplasm] + pmet_r_0114 [nucleus] => acetyl-CoA [nucleus] + AMP [nucleus] + diphosphate [nucleus]
   Genes: ACS1

578. acetyl-CoA synthetase nuclear (No2)
   4.1708e-06 prot_P52910 [cytoplasm] + pmet_r_0114 [nucleus] => acetyl-CoA [nucleus] + AMP [nucleus] + diphosphate [nucleus]
   Genes: ACS2

579. acyl-CoA oxidase (hexacosanoyl-CoA) (No1)
   hexacosanoyl-CoA [peroxisome] + oxygen [peroxisome] + 3.2337e-05 prot_P13711 [cytoplasm] => hydrogen peroxide [peroxisome] + trans-hexacos-2-enoyl-CoA [peroxisome]
   Genes: POX1

580. adenosine monophosphate deaminase (No1)
   AMP + H+ + H2O + 5.8492e-07 prot_P15274 => ammonium + IMP  (cytoplasm)
   Genes: AMD1

581. adenylate kinase (arm)
   AMP + ATP => pmet_r_0148  (cytoplasm)
   Genes: FAP7 or ADK1

582. adenylate kinase (No1)
   pmet_r_0148 + 5.5556e-06 prot_Q12055 => 2 ADP  (cytoplasm)
   Genes: FAP7

583. adenylate kinase (No2)
   pmet_r_0148 + 5.5556e-06 prot_P07170 => 2 ADP  (cytoplasm)
   Genes: ADK1

584. adenylate kinase (No1)
   AMP [mitochondrion] + ATP [mitochondrion] + 2.3742e-06 prot_P26364 [cytoplasm] => 2 ADP [mitochondrion]
   Genes: ADK2

585. adenylate kinase (GTP) (No1)
   AMP [mitochondrion] + GTP [mitochondrion] + 2.3742e-06 prot_P26364 [cytoplasm] => ADP [mitochondrion] + GDP [mitochondrion]
   Genes: ADK2

586. mitochondrial alcohol dehydrogenase (arm)
   acetaldehyde + H+ + NADH => pmet_r_0165  (mitochondrion)
   Genes: ADH5 or ADH4 or ADH3 or ADH2 or ADH1

587. mitochondrial alcohol dehydrogenase (No1)
   9.8155e-07 prot_P38113 [cytoplasm] + pmet_r_0165 [mitochondrion] => ethanol [mitochondrion] + NAD [mitochondrion]
   Genes: ADH5

588. mitochondrial alcohol dehydrogenase (No2)
   pmet_r_0165 [mitochondrion] + 9.8155e-07 prot_P10127 [cytoplasm] => ethanol [mitochondrion] + NAD [mitochondrion]
   Genes: ADH4

589. mitochondrial alcohol dehydrogenase (No3)
   9.8155e-07 prot_P07246 [cytoplasm] + pmet_r_0165 [mitochondrion] => ethanol [mitochondrion] + NAD [mitochondrion]
   Genes: ADH3

590. mitochondrial alcohol dehydrogenase (No4)
   9.8155e-07 prot_P00331 [cytoplasm] + pmet_r_0165 [mitochondrion] => ethanol [mitochondrion] + NAD [mitochondrion]
   Genes: ADH2

591. mitochondrial alcohol dehydrogenase (No5)
   9.8155e-07 prot_P00330 [cytoplasm] + pmet_r_0165 [mitochondrion] => ethanol [mitochondrion] + NAD [mitochondrion]
   Genes: ADH1

592. aldehyde dehydrogenase (2-methylbutanol, NAD) (arm)
   2-methylbutanal + H+ + NADH => pmet_r_0167  (mitochondrion)
   Genes: ADH5 or ADH4 or ADH3 or ADH2 or ADH1

593. aldehyde dehydrogenase (2-methylbutanol, NAD) (No1)
   1.6876e-07 prot_P38113 [cytoplasm] + pmet_r_0167 [mitochondrion] => 2-methylbutanol [mitochondrion] + NAD [mitochondrion]
   Genes: ADH5

594. aldehyde dehydrogenase (2-methylbutanol, NAD) (No2)
   1.6876e-07 prot_P10127 [cytoplasm] + pmet_r_0167 [mitochondrion] => 2-methylbutanol [mitochondrion] + NAD [mitochondrion]
   Genes: ADH4

595. aldehyde dehydrogenase (2-methylbutanol, NAD) (No3)
   1.6876e-07 prot_P07246 [cytoplasm] + pmet_r_0167 [mitochondrion] => 2-methylbutanol [mitochondrion] + NAD [mitochondrion]
   Genes: ADH3

596. aldehyde dehydrogenase (2-methylbutanol, NAD) (No4)
   1.6876e-07 prot_P00331 [cytoplasm] + pmet_r_0167 [mitochondrion] => 2-methylbutanol [mitochondrion] + NAD [mitochondrion]
   Genes: ADH2

597. aldehyde dehydrogenase (2-methylbutanol, NAD) (No5)
   1.6876e-07 prot_P00330 [cytoplasm] + pmet_r_0167 [mitochondrion] => 2-methylbutanol [mitochondrion] + NAD [mitochondrion]
   Genes: ADH1

598. aldehyde dehydrogenase (2-phenylethanol, NAD) (arm)
   H+ + NADH + phenylacetaldehyde => pmet_r_0169  (cytoplasm)
   Genes: ADH5 or SFA1 or ADH3 or ADH2 or ADH1

599. aldehyde dehydrogenase (2-phenylethanol, NAD) (No1)
   1.6876e-07 prot_P38113 + pmet_r_0169 => 2-phenylethanol + NAD  (cytoplasm)
   Genes: ADH5

600. aldehyde dehydrogenase (2-phenylethanol, NAD) (No2)
   1.6876e-07 prot_P32771 + pmet_r_0169 => 2-phenylethanol + NAD  (cytoplasm)
   Genes: SFA1

601. aldehyde dehydrogenase (2-phenylethanol, NAD) (No3)
   1.6876e-07 prot_P07246 + pmet_r_0169 => 2-phenylethanol + NAD  (cytoplasm)
   Genes: ADH3

602. aldehyde dehydrogenase (2-phenylethanol, NAD) (No4)
   1.6876e-07 prot_P00331 + pmet_r_0169 => 2-phenylethanol + NAD  (cytoplasm)
   Genes: ADH2

603. aldehyde dehydrogenase (2-phenylethanol, NAD) (No5)
   1.6876e-07 prot_P00330 + pmet_r_0169 => 2-phenylethanol + NAD  (cytoplasm)
   Genes: ADH1

604. aldehyde dehydrogenase (2-phenylethanol, NAD) (arm)
   H+ + NADH + phenylacetaldehyde => pmet_r_0170  (mitochondrion)
   Genes: ADH5 or ADH4 or ADH3 or ADH2 or ADH1

605. aldehyde dehydrogenase (2-phenylethanol, NAD) (No1)
   1.6876e-07 prot_P38113 [cytoplasm] + pmet_r_0170 [mitochondrion] => 2-phenylethanol [mitochondrion] + NAD [mitochondrion]
   Genes: ADH5

606. aldehyde dehydrogenase (2-phenylethanol, NAD) (No2)
   1.6876e-07 prot_P10127 [cytoplasm] + pmet_r_0170 [mitochondrion] => 2-phenylethanol [mitochondrion] + NAD [mitochondrion]
   Genes: ADH4

607. aldehyde dehydrogenase (2-phenylethanol, NAD) (No3)
   1.6876e-07 prot_P07246 [cytoplasm] + pmet_r_0170 [mitochondrion] => 2-phenylethanol [mitochondrion] + NAD [mitochondrion]
   Genes: ADH3

608. aldehyde dehydrogenase (2-phenylethanol, NAD) (No4)
   1.6876e-07 prot_P00331 [cytoplasm] + pmet_r_0170 [mitochondrion] => 2-phenylethanol [mitochondrion] + NAD [mitochondrion]
   Genes: ADH2

609. aldehyde dehydrogenase (2-phenylethanol, NAD) (No5)
   1.6876e-07 prot_P00330 [cytoplasm] + pmet_r_0170 [mitochondrion] => 2-phenylethanol [mitochondrion] + NAD [mitochondrion]
   Genes: ADH1

610. aldehyde dehydrogenase (2-phenylethanol, NADP) (arm)
   H+ + NADPH + phenylacetaldehyde => pmet_r_0171  (cytoplasm)
   Genes: ADH7 or ADH6

611. aldehyde dehydrogenase (2-phenylethanol, NADP) (No1)
   4.2735e-05 prot_P25377 + pmet_r_0171 => 2-phenylethanol + NADP(+)  (cytoplasm)
   Genes: ADH7

612. aldehyde dehydrogenase (2-phenylethanol, NADP) (No2)
   4.2735e-05 prot_Q04894 + pmet_r_0171 => 2-phenylethanol + NADP(+)  (cytoplasm)
   Genes: ADH6

613. aldehyde dehydrogenase (3-aminopropanal, NAD) (arm)
   3-aminopropanal + H2O + NAD => pmet_r_0172  (cytoplasm)
   Genes: HFD1 or ALD3 or ALD2

614. aldehyde dehydrogenase (3-aminopropanal, NAD) (No1)
   pmet_r_0172 + 4.1152e-06 prot_Q04458 => beta-alanine + 2 H+ + NADH  (cytoplasm)
   Genes: HFD1

615. aldehyde dehydrogenase (3-aminopropanal, NAD) (No2)
   pmet_r_0172 + 4.1152e-06 prot_P54114 => beta-alanine + 2 H+ + NADH  (cytoplasm)
   Genes: ALD3

616. aldehyde dehydrogenase (3-aminopropanal, NAD) (No3)
   pmet_r_0172 + 4.1152e-06 prot_P47771 => beta-alanine + 2 H+ + NADH  (cytoplasm)
   Genes: ALD2

617. aldehyde dehydrogenase (acetylaldehyde, NAD) (arm)
   acetaldehyde + H2O + NAD => pmet_r_0174  (mitochondrion)
   Genes: ALD5 or ALD4 or ALD6

618. aldehyde dehydrogenase (acetylaldehyde, NAD) (No1)
   7.7375e-06 prot_P40047 [cytoplasm] + pmet_r_0174 [mitochondrion] => acetate [mitochondrion] + 2 H+ [mitochondrion] + NADH [mitochondrion]
   Genes: ALD5

619. aldehyde dehydrogenase (acetylaldehyde, NAD) (No2)
   7.7375e-06 prot_P46367 [cytoplasm] + pmet_r_0174 [mitochondrion] => acetate [mitochondrion] + 2 H+ [mitochondrion] + NADH [mitochondrion]
   Genes: ALD4

620. aldehyde dehydrogenase (acetylaldehyde, NAD) (No3)
   3.655e-06 prot_P54115 [cytoplasm] + pmet_r_0174 [mitochondrion] => acetate [mitochondrion] + 2 H+ [mitochondrion] + NADH [mitochondrion]
   Genes: ALD6

621. aldehyde dehydrogenase (indole-3-acetaldehyde, NAD) (arm)
   H2O + indol-3-ylacetaldehyde + NAD => pmet_r_0176  (mitochondrion)
   Genes: ALD5 or ALD4 or ALD6

622. aldehyde dehydrogenase (indole-3-acetaldehyde, NAD) (No1)
   3.9085e-06 prot_P40047 [cytoplasm] + pmet_r_0176 [mitochondrion] => 2 H+ [mitochondrion] + indole-3-acetate [mitochondrion] + NADH [mitochondrion]
   Genes: ALD5

623. aldehyde dehydrogenase (indole-3-acetaldehyde, NAD) (No2)
   3.9085e-06 prot_P46367 [cytoplasm] + pmet_r_0176 [mitochondrion] => 2 H+ [mitochondrion] + indole-3-acetate [mitochondrion] + NADH [mitochondrion]
   Genes: ALD4

624. aldehyde dehydrogenase (indole-3-acetaldehyde, NAD) (No3)
   3.655e-06 prot_P54115 [cytoplasm] + pmet_r_0176 [mitochondrion] => 2 H+ [mitochondrion] + indole-3-acetate [mitochondrion] + NADH [mitochondrion]
   Genes: ALD6

625. aldehyde dehydrogenase (isoamyl alcohol, NAD) (arm)
   3-methylbutanal + H+ + NADH => pmet_r_0180  (mitochondrion)
   Genes: ADH5 or ADH4 or ADH3 or ADH2 or ADH1

626. aldehyde dehydrogenase (isoamyl alcohol, NAD) (No1)
   1.6876e-07 prot_P38113 [cytoplasm] + pmet_r_0180 [mitochondrion] => isoamylol [mitochondrion] + NAD [mitochondrion]
   Genes: ADH5

627. aldehyde dehydrogenase (isoamyl alcohol, NAD) (No2)
   1.6876e-07 prot_P10127 [cytoplasm] + pmet_r_0180 [mitochondrion] => isoamylol [mitochondrion] + NAD [mitochondrion]
   Genes: ADH4

628. aldehyde dehydrogenase (isoamyl alcohol, NAD) (No3)
   1.6876e-07 prot_P07246 [cytoplasm] + pmet_r_0180 [mitochondrion] => isoamylol [mitochondrion] + NAD [mitochondrion]
   Genes: ADH3

629. aldehyde dehydrogenase (isoamyl alcohol, NAD) (No4)
   1.6876e-07 prot_P00331 [cytoplasm] + pmet_r_0180 [mitochondrion] => isoamylol [mitochondrion] + NAD [mitochondrion]
   Genes: ADH2

630. aldehyde dehydrogenase (isoamyl alcohol, NAD) (No5)
   1.6876e-07 prot_P00330 [cytoplasm] + pmet_r_0180 [mitochondrion] => isoamylol [mitochondrion] + NAD [mitochondrion]
   Genes: ADH1

631. aldehyde dehydrogenase (isobutyl alcohol, NAD) (arm)
   H+ + isobutyraldehyde + NADH => pmet_r_0183  (mitochondrion)
   Genes: ADH5 or ADH4 or ADH3 or ADH2 or ADH1

632. aldehyde dehydrogenase (isobutyl alcohol, NAD) (No1)
   1.6876e-07 prot_P38113 [cytoplasm] + pmet_r_0183 [mitochondrion] => isobutanol [mitochondrion] + NAD [mitochondrion]
   Genes: ADH5

633. aldehyde dehydrogenase (isobutyl alcohol, NAD) (No2)
   1.6876e-07 prot_P10127 [cytoplasm] + pmet_r_0183 [mitochondrion] => isobutanol [mitochondrion] + NAD [mitochondrion]
   Genes: ADH4

634. aldehyde dehydrogenase (isobutyl alcohol, NAD) (No3)
   1.6876e-07 prot_P07246 [cytoplasm] + pmet_r_0183 [mitochondrion] => isobutanol [mitochondrion] + NAD [mitochondrion]
   Genes: ADH3

635. aldehyde dehydrogenase (isobutyl alcohol, NAD) (No4)
   1.6876e-07 prot_P00331 [cytoplasm] + pmet_r_0183 [mitochondrion] => isobutanol [mitochondrion] + NAD [mitochondrion]
   Genes: ADH2

636. aldehyde dehydrogenase (isobutyl alcohol, NAD) (No5)
   1.6876e-07 prot_P00330 [cytoplasm] + pmet_r_0183 [mitochondrion] => isobutanol [mitochondrion] + NAD [mitochondrion]
   Genes: ADH1

637. aldehyde dehydrogenase (phenylacetaldehyde, NAD) (arm)
   H2O + NAD + phenylacetaldehyde => pmet_r_0185  (cytoplasm)
   Genes: ALD3 or ALD2

638. aldehyde dehydrogenase (phenylacetaldehyde, NAD) (No1)
   5.5556e-06 prot_P54114 + pmet_r_0185 => 2 H+ + NADH + phenylacetic acid  (cytoplasm)
   Genes: ALD3

639. aldehyde dehydrogenase (phenylacetaldehyde, NAD) (No2)
   5.5556e-06 prot_P47771 + pmet_r_0185 => 2 H+ + NADH + phenylacetic acid  (cytoplasm)
   Genes: ALD2

Subsystem: Biosynthesis of secondary metabolites